adenine and adenosine salvage II

Organism: Brassica rapa FPsc
Source: Brapa_fpscCyc enzyme list, placed on PMN pathways by enzyme name (computationally predicted pathway/genome database)

Reaction steps:
1. H2O + adenosine => D-ribofuranose + adenine (EC 3.2.2.7; ADENOSINE-NUCLEOSIDASE-RXN)
   enzyme: adenosine nucleosidase, encoded by Brara.B00792, Brara.J01692
2. adenine + 5-phospho-α-D-ribose 1-diphosphate => AMP + diphosphate (EC 2.4.2.7; ADENPRIBOSYLTRAN-RXN)
   enzyme: adenine phosphoribosyltransferase, encoded by Brara.J02252, Brara.I03015, Brara.C04616, Brara.G03747, Brara.H02051, Brara.B00395, Brara.K01425

Genes (9): Brara.B00792, Brara.J01692, Brara.J02252, Brara.I03015, Brara.C04616, Brara.G03747, Brara.H02051, Brara.B00395, Brara.K01425

Identifier: PWY-6605
Synonyms: adenosine nucleosides salvage II
Pathway class: Adenine and Adenosine Salvage
Linked pathways: adenosine -> adenosine nucleotides degradation II
Evidence in the reference record: experimental

Summary (from the reference record of this pathway):
Adenosine nucleotides can be synthesized de novo. In that route AMP (AMP) is synthesized via inosine-5'-phosphate (IMP) and adenylo-succinate, which is converted to AMP by the action of adenylosuccinate lyase (see adenosine nucleotides de novo biosynthesis). Note that the free base adenine or the ribonucleoside adenosine are not produced via the de novo pathway. Many organisms can also recycle adenosine nucleotides by a combination of degradation and salvage pathways. The degradation pathways are responsible for the conversion of the nucleotides to the nucleoside (adenosine) and free base form (adenine), and further degradation to compounds that can be catabolized to basic building blocks (for example, see adenosine nucleotides degradation II). The pathway described here is found in both prokaryotic and eukaryotic organisms. In it the purine nucleoside is first hydrolyzed to ribose and an adenine base by nucleoside hydrolases. The bases are then converted to the mononucleotide form AMP by adenine-guanine phosphoribosyltransferase, which utilizes 5-phospho-α-D-ribose 1-diphosphate. The pathway has been described in both prokaryotes [PMID 4328693, 11027694] and green plants [PMID 861230, 12010467]. Other routes from adenosine to AMP are described in adenine and adenosine salvage I and adenine and adenosine salvage VI.
